Pathway: Phenylalanine, tyrosine and tryptophan biosynthesis - Pseudomonas kurunegalensis
KEGG pathway pkk00400
Organism: Pseudomonas kurunegalensis (Prokaryotes > Bacteria > other Gammaproteobacteria > Pseudomonas)
Projected from a reference pathway through KEGG orthologs, so not all of it need apply to this organism.
Class: Metabolism > Amino acid metabolism

[Shikimate pathway, phosphoenolpyruvate + erythrose-4P => chorismate (module M00022, complete in this genome)]
1. Phosphoenolpyruvate + D-Erythrose 4-phosphate => 2-Dehydro-3-deoxy-D-arabino-heptonate 7-phosphate. Phosphoenolpyruvate + D-Erythrose 4-phosphate + H2O <=> 2-Dehydro-3-deoxy-D-arabino-heptonate 7-phosphate + Orthophosphate (R01826, EC 2.5.1.54). Catalysed by 3-deoxy-7-phosphoheptulonate synthase: QQ992_07460, QQ992_09500, QQ992_13585.
2. 2-Dehydro-3-deoxy-D-arabino-heptonate 7-phosphate => 3-Dehydroquinate. 2-Dehydro-3-deoxy-D-arabino-heptonate 7-phosphate <=> 3-Dehydroquinate + Orthophosphate (R03083, EC 4.2.3.4). Catalysed by 3-dehydroquinate synthase: aroB (QQ992_26385).
3. 3-Dehydroquinate <=> 3-Dehydroshikimate. 3-Dehydroquinate <=> 3-Dehydroshikimate + H2O (R03084, EC 4.2.1.10). Catalysed by 3-dehydroquinate dehydratase II: aroQ (QQ992_03140), aroQ (QQ992_09905).
4. 3-Dehydroshikimate <=> Shikimate. Shikimate + NADP+ <=> 3-Dehydroshikimate + NADPH + H+ (R02413, EC 1.1.1.25). Catalysed by shikimate dehydrogenase: aroE (QQ992_00145), QQ992_16050.
5. Shikimate => Shikimate 3-phosphate. ATP + Shikimate <=> ADP + Shikimate 3-phosphate (R02412, EC 2.7.1.71). Catalysed by shikimate kinase: aroK (QQ992_26390).
6. Shikimate 3-phosphate <=> 5-O-(1-Carboxyvinyl)-3-phosphoshikimate. Phosphoenolpyruvate + Shikimate 3-phosphate <=> Orthophosphate + 5-O-(1-Carboxyvinyl)-3-phosphoshikimate (R03460, EC 2.5.1.19). Catalysed by cyclohexadieny/prephenate dehydrogenase / 3-phosphoshikimate 1-carboxyvinyltransferase: QQ992_06925.
7. 5-O-(1-Carboxyvinyl)-3-phosphoshikimate => Chorismate. 5-O-(1-Carboxyvinyl)-3-phosphoshikimate <=> Chorismate + Orthophosphate (R01714, EC 4.2.3.5). Catalysed by chorismate synthase: aroC (QQ992_07300).

[Tryptophan biosynthesis, chorismate => tryptophan (module M00023, complete in this genome)]
1. Chorismate => Anthranilate. Chorismate + Ammonia <=> Anthranilate + Pyruvate + H2O (R00985, EC 4.1.3.27). Catalysed by anthranilate synthase component I: trpE (QQ992_02365); anthranilate synthase component II: QQ992_02375. Alternatively: Chorismate + L-Glutamine <=> Anthranilate + Pyruvate + L-Glutamate (R00986, EC 4.1.3.27). Catalysed by anthranilate synthase component I: trpE; anthranilate synthase component II: QQ992_02375.
2. Anthranilate <=> N-(5-Phospho-D-ribosyl)anthranilate. N-(5-Phospho-D-ribosyl)anthranilate + Diphosphate <=> Anthranilate + 5-Phospho-alpha-D-ribose 1-diphosphate (R01073, EC 2.4.2.18). Catalysed by anthranilate phosphoribosyltransferase: trpD (QQ992_02380).
3. N-(5-Phospho-D-ribosyl)anthranilate <=> 1-(2-Carboxyphenylamino)-1-deoxy-D-ribulose 5-phosphate (R03509, EC 5.3.1.24). Catalysed by phosphoribosylanthranilate isomerase: QQ992_07955.
4. 1-(2-Carboxyphenylamino)-1-deoxy-D-ribulose 5-phosphate <=> Indoleglycerol phosphate. 1-(2-Carboxyphenylamino)-1-deoxy-D-ribulose 5-phosphate <=> Indoleglycerol phosphate + CO2 + H2O (R03508, EC 4.1.1.48). Catalysed by indole-3-glycerol phosphate synthase: trpC (QQ992_02385).
5. Indoleglycerol phosphate <=> L-Tryptophan. L-Serine + Indoleglycerol phosphate <=> L-Tryptophan + D-Glyceraldehyde 3-phosphate + H2O (R02722, EC 4.2.1.20). Catalysed by tryptophan synthase alpha chain: trpA (QQ992_00175); tryptophan synthase beta chain: trpB (QQ992_00180).

[Phenylalanine biosynthesis, chorismate => phenylpyruvate => phenylalanine (module M00024, complete in this genome)]
1. Chorismate <=> Prephenate (R01715, EC 5.4.99.5). Catalysed by chorismate mutase / prephenate dehydratase: pheA (QQ992_06920).
2. Prephenate => Phenylpyruvate. Prephenate <=> Phenylpyruvate + H2O + CO2 (R01373, EC 4.2.1.51). Catalysed by chorismate mutase / prephenate dehydratase: pheA.
3. Phenylpyruvate <=> L-Phenylalanine. L-Phenylalanine + 2-Oxoglutarate <=> Phenylpyruvate + L-Glutamate (R00694, EC 2.6.1.1, 2.6.1.57, 2.6.1.9). Catalysed by aspartate aminotransferase: QQ992_12890, QQ992_14555, QQ992_15870; histidinol-phosphate aminotransferase: hisC (QQ992_05105), QQ992_19455; aromatic-amino-acid transaminase: QQ992_07800, QQ992_11255, QQ992_12800, QQ992_17740.

[Tyrosine biosynthesis, chorismate => arogenate => tyrosine (module M00040, complete in this genome)]
1. Chorismate <=> Prephenate. Reaction R01715 (pheA), as in step 1 of module M00024.
2. Prephenate => L-Arogenate. Oxaloacetate + L-Arogenate <=> L-Aspartate + Prephenate (R01731, EC 2.6.1.57). Catalysed by aromatic-amino-acid transaminase: QQ992_07800, QQ992_11255, QQ992_12800, QQ992_17740.
3. L-Arogenate => L-Tyrosine. L-Arogenate + NAD+ <=> L-Tyrosine + CO2 + NADH + H+ (R00732, EC 1.3.1.43). Catalysed by cyclohexadieny/prephenate dehydrogenase / 3-phosphoshikimate 1-carboxyvinyltransferase: QQ992_06925.

[Tyrosine biosynthesis, chorismate => HPP => tyrosine (module M00025, partly present)]
1. Chorismate <=> Prephenate. Reaction R01715 (pheA), as in step 1 of module M00024.
2. Prephenate <=> 3-(4-Hydroxyphenyl)pyruvate. Prephenate + NAD+ <=> 3-(4-Hydroxyphenyl)pyruvate + CO2 + NADH + H+ (R01728, EC 1.3.1.12). Catalysed by cyclohexadieny/prephenate dehydrogenase / 3-phosphoshikimate 1-carboxyvinyltransferase: QQ992_06925.
3. 3-(4-Hydroxyphenyl)pyruvate <=> L-Tyrosine. L-Tyrosine + 2-Oxoglutarate <=> 3-(4-Hydroxyphenyl)pyruvate + L-Glutamate (R00734, EC 2.6.1.1, 2.6.1.57, 2.6.1.9). Catalysed by aspartate aminotransferase: QQ992_12890, QQ992_14555, QQ992_15870; histidinol-phosphate aminotransferase: hisC, QQ992_19455; aromatic-amino-acid transaminase: QQ992_07800, QQ992_11255, QQ992_12800, QQ992_17740.

[Further reactions]
L-Arogenate => L-Phenylalanine. L-Arogenate <=> L-Phenylalanine + H2O + CO2 (R00691, EC 4.2.1.51). Catalysed by chorismate mutase / prephenate dehydratase: pheA.
3-Dehydroshikimate => 3,4-Dihydroxybenzoate. 3-Dehydroshikimate <=> 3,4-Dihydroxybenzoate + H2O (R01627, EC 4.2.1.118). Catalysed by 3-dehydroshikimate dehydratase: QQ992_21010; 3-dehydroshikimate dehydratase: QQ992_16390.
Shikimate <=> 3-Dehydroshikimate. Shikimate + PQQ <=> 3-Dehydroshikimate + PQQH2 (R02415, EC 1.1.5.8). Catalysed by quinate dehydrogenase (quinone): QQ992_11410.
Shikimate <=> 3-Dehydroshikimate. Shikimate + NAD+ <=> 3-Dehydroshikimate + NADH + H+ (R06847, EC 1.1.1.24). Catalysed by quinate/shikimate dehydrogenase (NAD+): QQ992_09900.
Indoleglycerol phosphate <=> Indole. Indoleglycerol phosphate <=> Indole + D-Glyceraldehyde 3-phosphate (R02340, EC 4.2.1.20). Catalysed by tryptophan synthase alpha chain: trpA; tryptophan synthase beta chain: trpB.
Indole => L-Tryptophan. L-Serine + Indole <=> L-Tryptophan + H2O (R00674, EC 4.2.1.20). Catalysed by tryptophan synthase alpha chain: trpA; tryptophan synthase beta chain: trpB.
L-Phenylalanine => L-Tyrosine. Tetrahydrobiopterin + L-Phenylalanine + Oxygen <=> Dihydrobiopterin + L-Tyrosine + H2O (R01795, EC 1.14.16.1). Catalysed by phenylalanine-4-hydroxylase: phhA (QQ992_20625).
Quinate <=> 3-Dehydroquinate. Quinate + NAD+ <=> 3-Dehydroquinate + NADH + H+ (R01872, EC 1.1.1.24). Catalysed by quinate/shikimate dehydrogenase (NAD+): QQ992_09900.
Quinate <=> 3-Dehydroquinate. Quinate + PQQ <=> PQQH2 + 3-Dehydroquinate (R01873, EC 1.1.5.8). Catalysed by quinate dehydrogenase (quinone): QQ992_11410.

[Modules complete in this genome]
Shikimate pathway, phosphoenolpyruvate + erythrose-4P => chorismate (M00022)
Tryptophan biosynthesis, chorismate => tryptophan (M00023)
Phenylalanine biosynthesis, chorismate => phenylpyruvate => phenylalanine (M00024)
Tyrosine biosynthesis, chorismate => arogenate => tyrosine (M00040)
